# Bacterial secretion system - Desulfolutivibrio sulfodismutans
KEGG pathway dsd03070
Organism: Desulfolutivibrio sulfodismutans (Prokaryotes > Bacteria > Thermodesulfobacteriota > Desulfolutivibrio)
Projected from a reference pathway through KEGG orthologs, so not all of it need apply to this organism.
Class: Environmental Information Processing > Membrane transport

Genes:
GD606_13890: TolC family protein [K12340]
GD606_17550: HlyD family type I secretion periplasmic adaptor subunit [K11003]
GD606_17555: ATP-binding cassette domain-containing protein [K11004]
gspD (GD606_18290): type II secretion system protein GspD [K02453]
GD606_18575: type II secretion system protein GspF [K02455]
gspG (GD606_18580): type II secretion system protein GspG [K02456]
GD606_18585: prepilin-type N-terminal cleavage/methylation domain-containing protein [K02457]
gspI (GD606_18590): type II secretion system protein GspI [K02458]
GD606_18595: prepilin-type N-terminal cleavage/methylation domain-containing protein [K02459]
GD606_18600: hypothetical protein [K02460]
GD606_18605: hypothetical protein [K02461]
gspE (GD606_18295): type II secretion system protein GspE [K02454; EC 7.4.2.8]
secD (GD606_03605): protein translocase subunit SecD [K03072]
secF (GD606_14215): protein translocase subunit SecF [K03074]
secE (GD606_00875): preprotein translocase subunit SecE [K03073]
secG (GD606_04745): preprotein translocase subunit SecG [K03075]
secY (GD606_06950): preprotein translocase subunit SecY [K03076]
yajC (GD606_03610): preprotein translocase subunit YajC [K03210]
yidC (GD606_07620): membrane protein insertase YidC [K03217]
secA (GD606_09935): preprotein translocase subunit SecA [K03070; EC 7.4.2.8]
ftsY (GD606_05475): signal recognition particle-docking protein FtsY [K03110]
GD606_18215: signal recognition particle protein [K03106; EC 3.6.5.4]
tatA (GD606_02205): twin-arginine translocase TatA/TatE family subunit [K03116]
tatA (GD606_20000): twin-arginine translocase TatA/TatE family subunit [K03116]
tatB (GD606_07105): twin-arginine translocase subunit TatB [K03117]
tatC (GD606_08295): twin-arginine translocase subunit TatC [K03118]
tatC (GD606_14220): twin-arginine translocase subunit TatC [K03118]
GD606_12045: VWA domain-containing protein [K11912; EC 2.7.11.1]
